Rhizobium sp. Khangiran2

Carbohydrate-active enzymes of this genome, by CAZy family (locus or protein name [GenBank protein]).
Taxonomy ID: 1435607
Lineage: cellular organisms; Bacteria; Pseudomonadati; Pseudomonadota; Alphaproteobacteria; Hyphomicrobiales; Rhizobiaceae; Rhizobium/Agrobacterium group; Rhizobium; unclassified Rhizobium
Glycoside Hydrolases (GH) in 41 proteins; GlycosylTransferases (GT) in 36 proteins; Carbohydrate Esterases (CE) in 3 proteins; Carbohydrate-Binding Modules (CBM) in 8 proteins

GH1
  RKHAN_00636 [CAD6599064.1]
GH2
  RKHAN_01462 [CAD6603750.1]
GH3
  RKHAN_01843 [CAD6606321.1]
GH8
  RKHAN_00383 [CAD6596770.1]
GH13
  RKHAN_00929 [CAD6601658.1]
  RKHAN_02892 [CAD6615504.1]
  RKHAN_01019 [CAD6602015.1]
  RKHAN_03702 [CAD6618703.1]
  RKHAN_00857 [CAD6601342.1]
  RKHAN_01212 [CAD6602781.1]
GH16
  RKHAN_02761 [CAD6614971.1]
GH19
  RKHAN_01174 [CAD6602629.1]
  RKHAN_02353 (fragment) [CAD6610965.1]
GH23
  RKHAN_01254 [CAD6602950.1]
  RKHAN_01259 [CAD6602970.1]
  RKHAN_02262 [CAD6610020.1]
  RKHAN_02546 [CAD6613075.1]
GH25
  RKHAN_01250 [CAD6602934.1]
  RKHAN_03233 [CAD6616845.1]
GH28
  RKHAN_03252 [CAD6616917.1]
GH33
  RKHAN_03264 [CAD6616965.1]
GH43+CBM91
  RKHAN_01466 [CAD6603766.1]
GH77
  RKHAN_02853 [CAD6615349.1]
GH102
  RKHAN_03633 [CAD6618427.1]
GH103
  RKHAN_00711 [CAD6599873.1]
  RKHAN_03672 [CAD6618581.1]
  RKHAN_01249 [CAD6602930.1]
  RKHAN_03448 [CAD6617693.1]
GH105
  RKHAN_03808 [CAD6619384.1]
  RKHAN_03251 [CAD6616913.1]
GH148
  RKHAN_00500 [CAD6597583.1]
GH188
  RKHAN_03796 [CAD6619303.1]
GHnc
  RKHAN_00881 [CAD6601466.1]
GHnc+GH13
  RKHAN_01213 [CAD6602785.1]
GT1
  RKHAN_00090 [CAD6595610.1]
  RKHAN_01020 [CAD6602019.1]
GT2
  RKHAN_03056 [CAD6616156.1]
  RKHAN_02768 [CAD6615006.1]
  RKHAN_00501 [CAD6597594.1]
  RKHAN_03205 [CAD6616733.1]
  RKHAN_00385 [CAD6596778.1]
GT2+GT2
  RKHAN_02767 [CAD6615001.1]
GT4
  RKHAN_01017 [CAD6602007.1]
  RKHAN_00230 [CAD6596168.1]
  RKHAN_00502 [CAD6597605.1]
  RKHAN_01584 [CAD6604436.1]
  RKHAN_01983 [CAD6607073.1]
  RKHAN_00503 [CAD6597616.1]
  RKHAN_01140 [CAD6602496.1]
  RKHAN_02086 [CAD6608111.1]
GT5
  RKHAN_00691 [CAD6599669.1]
  RKHAN_00536 [CAD6597972.1]
GT8
  RKHAN_00785 [CAD6600639.1]
GT19
  RKHAN_01806 [CAD6606178.1]
GT20
  RKHAN_03156 [CAD6616535.1]
GT25
  RKHAN_02845 [CAD6615319.1]
GT28
  RKHAN_01272 [CAD6603022.1]
GT30
  RKHAN_02676 [CAD6614413.1]
GT35
  RKHAN_00694 [CAD6599701.1]
GT51
  RKHAN_03858 [CAD6619749.1]
  RKHAN_02392 [CAD6611394.1]
  RKHAN_03836 [CAD6619585.1]
  RKHAN_03427 [CAD6617610.1]
  RKHAN_01990 [CAD6607126.1]
GT84+GH189+GH94
  RKHAN_03849 [CAD6619681.1]
GT119
  RKHAN_01271 [CAD6603018.1]
GT121
  RKHAN_02844 [CAD6615315.1]
  RKHAN_00241 [CAD6596213.1]
GT122
  RKHAN_00231 [CAD6596172.1]
GTnc
  RKHAN_02657 [CAD6614238.1]
CE4
  RKHAN_00961 [CAD6601780.1]
CE9
  RKHAN_03476 [CAD6617802.1]
CE11
  RKHAN_01279 [CAD6603050.1]
CBM48+GH13
  RKHAN_00535 [CAD6597961.1]
  RKHAN_00688 [CAD6599637.1]
  RKHAN_01211 [CAD6602777.1]
  RKHAN_00693 [CAD6599690.1]
CBM50
  RKHAN_02223 [CAD6609592.1]
  RKHAN_00718 [CAD6599945.1]
CBM50+CBM50
  RKHAN_01833 [CAD6606278.1]